Organism: Clostridium pasteurianum BC1. Proteins placed by automatic annotation (unreviewed entries).

Sub-pathway: D-glyceraldehyde 3-phosphate and beta-D-fructose 6-phosphate from D-ribose 5-phosphate and D-xylulose 5-phosphate (non-oxidative stage)
Step 2 of 3: transaldolase (EC 2.2.1.2). Genes: tal (Clopa_4235, R4KBA5)
  D-sedoheptulose 7-phosphate + D-glyceraldehyde 3-phosphate = D-erythrose 4-phosphate + beta-D-fructose 6-phosphate [RHEA:17053]

Pathway: pentose phosphate pathway (carbohydrate degradation) in Clostridium pasteurianum BC1.
